O-Antigen repeat unit biosynthesis - Clavibacter capsici
KEGG pathway ccap00542
Organism: Clavibacter capsici (Prokaryotes > Bacteria > Actinomycetota > Clavibacter)
Projected from a reference pathway through KEGG orthologs, so not all of it need apply to this organism.
Class: Metabolism > Glycan biosynthesis and metabolism

[Genes]
* AES38_05395: UDP-N-acetylmuramyl pentapeptide phosphotransferase [K02851; EC 2.7.8.33, 2.7.8.35]
